Lysine degradation - Campylobacter ureolyticus
KEGG pathway cure00310
Organism: Campylobacter ureolyticus (Prokaryotes > Bacteria > Campylobacterota > Campylobacter)
Projected from a reference pathway through KEGG orthologs, so not all of it need apply to this organism.
Class: Metabolism > Amino acid metabolism

## Reactions
* D-Lysine <=> 6-Amino-2-oxohexanoate. D-Lysine + 2-Oxo acid <=> 6-Amino-2-oxohexanoate + D-Amino acid (R02851, EC 2.6.1.21). Catalysed by D-alanine transaminase: CUREO_1075.
* 4-Trimethylammoniobutanal => 4-Trimethylammoniobutanoate. 4-Trimethylammoniobutanal + NAD+ + H2O <=> 4-Trimethylammoniobutanoate + NADH + H+ (R03283, EC 1.2.1.3). Catalysed by aldehyde dehydrogenase (NAD+): CUREO_1291.
